Nutrient uptake > metal homeostasis > copper > regulation > copper homeostasis regulator (SPL7)
Eragrostis curvula, MapMan bin assignment (PLAZA 5.0)

Identifier: 25.4.3.1.1
Parent bin: Nutrient uptake > metal homeostasis > copper > regulation

Genes assigned to this bin (1):
- EJB05_35473
